A KEGG organism pathway
Organism: Ectopseudomonas mendocina ymp (Prokaryotes > Bacteria > other Gammaproteobacteria > Ectopseudomonas)
The steps and any description are KEGG's general ones. This genome's genes are matched to them by orthology.

Interactions and regulation (reference wiring, genes placed by orthology)
  Key: -> activation, -| inhibition, => induced expression, =| repressed expression, --- binding, -+- dissociation, ..> indirect effect, -/- lost interaction, ... state change.
  Pmen_0786 [fruB] -> Pmen_0788 [fruA] (phosphorylation)
  Pmen_0787 [fruK] is linked to beta-D-Fructose 1,6-bisphosphate (relation type not given)
  Pmen_4217 [ptsP] -> Pmen_0866 [ptsO] (phosphorylation)
  Pmen_0866 [ptsO] -> Pmen_0868 [ptsN] (phosphorylation)
  Nitrogen is linked to Pmen_0868 [ptsN] (relation type not given)

Genes
  Pmen_0786: PTS system D-fructose-specific IIA component (F1P-forming), Frc family / Phosphocarrier protein HPr [K23993; EC 2.7.3.9, 2.7.1.202]
  Pmen_0788: PTS system D-fructose-specific IIC component (F1P-forming), Frc family / PTS system D-fructose-specific IIB component (F1P-forming), Frc family [K02770; EC 2.7.1.202]
  Pmen_0787: 1-phosphofructokinase [K00882; EC 2.7.1.56]
  Pmen_4217: PTSINtr with GAF domain, PtsP [K08484; EC 2.7.3.9]
  Pmen_0866: Phosphotransferase system, phosphocarrier protein HPr [K08485]
  Pmen_0868: PTS IIA-like nitrogen-regulatory protein PtsN [K02806; EC 2.7.1.-]

This pathway is Phosphotransferase system (PTS) - Ectopseudomonas mendocina ymp.
KEGG pathway pmy02060
Class: Environmental Information Processing > Membrane transport
